Lipoprotein biosynthesis (signal peptide cleavage) in Chitinophaga costaii

Class: Protein modification. Proteins placed by automatic annotation (unreviewed entries).

Other members. Genes: lspA (GA0116948_10656, A0A1C4DRD6)
